Organism: Afipia clevelandensis ATCC 49720. Proteins placed by automatic annotation (unreviewed entries).

Sub-pathway: L-leucine from 3-methyl-2-oxobutanoate
Step 1 of 4: 2-isopropylmalate synthase (EC 2.3.3.13). Genes: leuA (HMPREF9696_01980, K8PBS9)
  3-methyl-2-oxobutanoate + acetyl-CoA + H2O = (2S)-2-isopropylmalate + CoA + H(+) [RHEA:21524]
Step 2 of 4: 3-isopropylmalate dehydratase (EC 4.2.1.33). Genes: leuD (HMPREF9696_03164, K8P3V7), leuC (HMPREF9696_03169, K8P3W4)
  (2R,3S)-3-isopropylmalate = (2S)-2-isopropylmalate [RHEA:32287]
Step 3 of 4: 3-isopropylmalate dehydrogenase (EC 1.1.1.85). Genes: leuB (HMPREF9696_03156, K8P0B2)
  (2R,3S)-3-isopropylmalate + NAD(+) = 4-methyl-2-oxopentanoate + CO2 + NADH [RHEA:32271]
Step 4 of 4: branched-chain-amino-acid transaminase (EC 2.6.1.42). Genes: HMPREF9696_02354 (K8NXL7)
  L-leucine + 2-oxoglutarate = 4-methyl-2-oxopentanoate + L-glutamate [RHEA:18321]
  L-valine + 2-oxoglutarate = 3-methyl-2-oxobutanoate + L-glutamate [RHEA:24813]
  L-isoleucine + 2-oxoglutarate = (S)-3-methyl-2-oxopentanoate + L-glutamate [RHEA:24801]

Pathway: L-leucine biosynthesis (amino-acid biosynthesis) in Afipia clevelandensis ATCC 49720.
